MapMan bin: External stimuli response > virus > virus movement > plasmodesmal protein (PDLP)
Species: Davidia involucrata
Database: MapMan bin assignment (PLAZA 5.0)
Identifier: 26.11.1.1
Parent bin: External stimuli response > virus > virus movement

Genes assigned to this bin (9):
Dinv28077, Dinv18653, Dinv28187, Dinv05278, Dinv29804, Dinv27111, Dinv44136, Dinv19042, Dinv43685
